Target: NMT2
Organism: Homo sapiens
Evidence: text mining, prediction, high-throughput screens or automatic expansion of pathway diagrams; not curated as such by hand
Identifier: O60551
Protein name: Glycylpeptide N-tetradecanoyltransferase 2

Text-mined or predicted regulation:
- Transcription factors without a cited paper, each regulates transcription of NMT2: CEBPA, CTCF, EGR1, FOXA1, GATA2, GATA3, HNF4A, RUNX1, SPI1, STAT1, TFAP2C, TP53 [PAZAR, DoRothEA confidence D]; ETS1 [ARACNe-GTEx, PAZAR, DoRothEA confidence D]; SP4 [ARACNe-GTEx, ReMap, DoRothEA confidence C]